Organism: Erigeron canadensis
Source: MapMan bin assignment (PLAZA 5.0)

Exporter (1):
ECA246G3413

Apyrase (1):
ECA234G4419

Adenosine proton symporter (4):
ECA248G3930, ECA234G4280, ECA234G2470, ECA234G2338

Nucleoside hydrolase (2):
ECA240G0769, ECA240G2265

Adenine uptake transporter (5):
ECA232G2983 ECA236G3609 ECA238G2754 ECA238G3566 ECA247G3306

MapMan bin: Nucleotide metabolism > purines > extracellular ATP
Identifier: 6.1.6
Parent bin: Nucleotide metabolism > purines
Child terms with annotated genes: Nucleotide metabolism > purines > extracellular ATP > ATP exporter (ANT1) (1); Nucleotide metabolism > purines > extracellular ATP > apyrase (APY) (1); Nucleotide metabolism > purines > extracellular ATP > adenosine proton symporter (ENT3) (4); Nucleotide metabolism > purines > extracellular ATP > nucleoside hydrolase (NSH3) (2); Nucleotide metabolism > purines > extracellular ATP > adenine uptake transporter (AZG) (5)
